# Glycine, serine and threonine metabolism - Staphylococcus succinus
KEGG pathway ssuc00260
Organism: Staphylococcus succinus (Prokaryotes > Bacteria > Bacilli > Staphylococcus)
Genes are placed on KEGG's reference pathway by orthology. The organism may not use every step.
Only part of this genome's gene assignments is listed here.
Class: Metabolism > Amino acid metabolism

Betaine biosynthesis, choline => betaine (module M00555, complete in this genome)
1. Choline => Betaine aldehyde. Choline + Acceptor <=> Betaine aldehyde + Reduced acceptor (R01025, EC 1.1.99.1). Catalysed by choline dehydrogenase: betA (ACSSAF_01275).
2. Betaine aldehyde => Betaine. Betaine aldehyde + NAD+ + H2O <=> Betaine + NADH + 2 H+ (R02565, EC 1.2.1.8). Catalysed by betaine-aldehyde dehydrogenase: betB (ACSSAF_01270). Alternatively: Betaine aldehyde + NADP+ + H2O <=> Betaine + NADPH + 2 H+ (R02566, EC 1.2.1.8). Catalysed by betaine-aldehyde dehydrogenase: betB.

Threonine biosynthesis, aspartate => homoserine => threonine (module M00018, partly present)
1. L-Aspartate => 4-Phospho-L-aspartate. Reaction R00480.
2. 4-Phospho-L-aspartate => L-Aspartate 4-semialdehyde. L-Aspartate 4-semialdehyde + Orthophosphate + NADP+ <=> 4-Phospho-L-aspartate + NADPH + H+ (R02291, EC 1.2.1.11). Catalysed by aspartate-semialdehyde dehydrogenase: ACSSAF_07480.
3. L-Aspartate 4-semialdehyde <=> L-Homoserine. Reaction R01773 or R01775.
4. L-Homoserine => O-Phospho-L-homoserine. ATP + L-Homoserine <=> ADP + O-Phospho-L-homoserine (R01771, EC 2.7.1.39). Catalysed by homoserine kinase: thrB (ACSSAF_07960).
5. O-Phospho-L-homoserine => L-Threonine. O-Phospho-L-homoserine + H2O <=> L-Threonine + Orthophosphate (R01466, EC 4.2.3.1). Catalysed by threonine synthase: thrC (ACSSAF_07965).

Glycine cleavage system (module M00621, partly present)
1. Glycine + Lipoylprotein <=> [Protein]-S8-aminomethyldihydrolipoyllysine + CO2 (R03425, EC 1.4.4.2). Catalysed by glycine cleavage system P protein (glycine dehydrogenase) subunit 1: gcvPA (ACSSAF_06815).
2. [Protein]-S8-aminomethyldihydrolipoyllysine + Tetrahydrofolate <=> Dihydrolipoylprotein + 5,10-Methylenetetrahydrofolate + Ammonia (R04125, EC 2.1.2.10). Catalysed by glycine cleavage system T protein (aminomethyltransferase): gcvT (ACSSAF_06810).
3. Dihydrolipoylprotein => Lipoylprotein. Dihydrolipoylprotein + NAD+ <=> Lipoylprotein + NADH + H+ (R03815, EC 1.8.1.4). Catalysed by dihydrolipoyl dehydrogenase: lpdA (ACSSAF_06905), lpdA (ACSSAF_09060).
4. From the substrate of step 2: Glycine + Tetrahydrofolate => Ammonia + 5,10-Methylenetetrahydrofolate. Glycine + Tetrahydrofolate + NAD+ <=> 5,10-Methylenetetrahydrofolate + Ammonia + CO2 + NADH + H+ (R01221, EC 1.4.1.27). Catalysed by glycine cleavage system P protein (glycine dehydrogenase) subunit 1: gcvPA; dihydrolipoyl dehydrogenase: lpdA; glycine cleavage system T protein (aminomethyltransferase): gcvT; glycine cleavage system H protein: gcvH (ACSSAF_09965).

Further reactions
  Glycine <=> L-Serine. 5,10-Methylenetetrahydrofolate + Glycine + H2O <=> Tetrahydrofolate + L-Serine (R00945, EC 2.1.2.1). Catalysed by glycine hydroxymethyltransferase: glyA (ACSSAF_03970).
  L-Serine => Pyruvate. L-Serine <=> Pyruvate + Ammonia (R00220, EC 4.3.1.19). Catalysed by threonine dehydratase: ilvA (ACSSAF_04220).
  3-Phospho-D-glycerate <=> 3-Phosphonooxypyruvate. 3-Phospho-D-glycerate + NAD+ <=> 3-Phosphonooxypyruvate + NADH + H+ (R01513, EC 1.1.1.95). Catalysed by D-3-phosphoglycerate dehydrogenase / 2-oxoglutarate reductase: serA (ACSSAF_05520).
  L-Threonine => 2-Oxobutanoate. L-Threonine <=> 2-Oxobutanoate + Ammonia (R00996, EC 4.3.1.19). Catalysed by threonine dehydratase: ilvA.
  L-Serine => L-Tryptophan. L-Serine + Indoleglycerol phosphate <=> L-Tryptophan + D-Glyceraldehyde 3-phosphate + H2O (R02722, EC 4.2.1.20). Catalysed by tryptophan synthase alpha chain: trpA (ACSSAF_07560).
  2-Phospho-D-glycerate <=> 3-Phospho-D-glycerate (R01518, EC 5.4.2.12). Catalysed by 2,3-bisphosphoglycerate-independent phosphoglycerate mutase: gpmI (ACSSAF_10270).

Modules complete in this genome
  Betaine biosynthesis, choline => betaine (M00555)
